A KEGG organism pathway
Organism: Spinacia oleracea (spinach) (Eukaryotes > Plants > Eudicots > Goosefoot family)
Genes are placed on KEGG's reference pathway by orthology. The organism may not use every step.
Only part of this genome's gene assignments is listed here.

Reactions
1-Methylxanthine => 1-Methyluric acid. 1-Methylxanthine + H2O + Oxygen <=> 1-Methyluric acid + Hydrogen peroxide (R07942, EC 1.17.3.2). Catalysed by xanthine dehydrogenase/oxidase: 110801608.
1,3,7-Trimethyluric acid => 3,6,8-Trimethylallantoin. 1,3,7-Trimethyluric acid + Oxygen + 2 H2O <=> 3,6,8-Trimethylallantoin + CO2 + Hydrogen peroxide (R07981, EC 1.7.3.3). Catalysed by urate oxidase: 110804304.
1,7-Dimethylxanthine => 1,7-Dimethyluric acid. 1,7-Dimethylxanthine + Oxygen + H2O <=> 1,7-Dimethyluric acid + Hydrogen peroxide (R07977, EC 1.17.3.2). Catalysed by xanthine dehydrogenase/oxidase: 110801608.
Theobromine => 3,7-Dimethyluric acid. Theobromine + H2O + Oxygen <=> 3,7-Dimethyluric acid + Hydrogen peroxide (R07978, EC 1.17.3.2). Catalysed by xanthine dehydrogenase/oxidase: 110801608.
7-Methylxanthine => 7-Methyluric acid. 7-Methylxanthine + Oxygen + H2O <=> 7-Methyluric acid + Hydrogen peroxide (R07979, EC 1.17.3.2). Catalysed by xanthine dehydrogenase/oxidase: 110801608.

This pathway is Caffeine metabolism - Spinacia oleracea (spinach).
KEGG pathway soe00232
Class: Metabolism > Biosynthesis of other secondary metabolites
